MapMan bin: Cellular respiration > oxidative phosphorylation > ATP synthase complex > membrane MF0 subcomplex > subunit c
Species: Petunia axillaris
Database: MapMan bin assignment (PLAZA 5.0)
Identifier: 2.4.6.1.3
Parent bin: Cellular respiration > oxidative phosphorylation > ATP synthase complex > membrane MF0 subcomplex

Genes assigned to this bin (3):
- Peaxi162Scf00446g00053
- Peaxi162Scf00828g00512
- Peaxi162Scf03787g00001
